(R)-pantothenate biosynthesis in Cohnella lubricantis

Class: Cofactor biosynthesis. Proteins placed by automatic annotation (unreviewed entries).

Sub-pathway: (R)-pantoate from 3-methyl-2-oxobutanoate
Step 1 of 2: 3-methyl-2-oxobutanoate hydroxymethyltransferase (EC 2.1.2.11). Genes: panB (H4Q31_20565, A0A841TKF3)
  (6R)-5,10-methylene-5,6,7,8-tetrahydrofolate + 3-methyl-2-oxobutanoate + H2O = 2-dehydropantoate + (6S)-5,6,7,8-tetrahydrofolate [RHEA:11824]
Step 2 of 2: 2-dehydropantoate 2-reductase (EC 1.1.1.169). Genes: H4Q31_08375 (A0A841TBC9)
  (R)-pantoate + NADP(+) = 2-dehydropantoate + NADPH + H(+) [RHEA:16233]

Sub-pathway: beta-alanine from L-aspartate
Step 1 of 1: aspartate 1-decarboxylase (EC 4.1.1.11). Genes: panD (H4Q31_20555, A0A841TKE5)
  L-aspartate + H(+) = beta-alanine + CO2 [RHEA:19497]

Sub-pathway: (R)-pantothenate from (R)-pantoate and beta-alanine
Step 1 of 1: pantoate--beta-alanine ligase (AMP-forming) (EC 6.3.2.1). Genes: panC (H4Q31_20560, A0A841TIH8)
  (R)-pantoate + beta-alanine + ATP = (R)-pantothenate + AMP + diphosphate + H(+) [RHEA:10912]
